A KEGG organism pathway
Organism: Nostoc carneum (Prokaryotes > Bacteria > Cyanobacteriota > Nostoc)
Projected from a reference pathway through KEGG orthologs, so not all of it need apply to this organism.
Only part of this genome's gene assignments is listed here.

Reactions
* 1-Deoxy-D-xylulose 5-phosphate + Iminoglycine + Thiocarboxy-[sulfur-carrier protein] => 2-[(2R,5Z)-2-Carboxy-4-methylthiazol-5(2H)-ylidene]ethyl phosphate. 1-Deoxy-D-xylulose 5-phosphate + Iminoglycine + Thiocarboxy-[sulfur-carrier protein] <=> 2-[(2R,5Z)-2-Carboxy-4-methylthiazol-5(2H)-ylidene]ethyl phosphate + Sulfur-carrier protein + 2 H2O (R10247, EC 2.8.1.10). Catalysed by thiazole synthase: thiG (NIES2107_52960).
* Aminoimidazole ribotide => 4-Amino-2-methyl-5-(phosphooxymethyl)pyrimidine. Aminoimidazole ribotide + S-Adenosyl-L-methionine <=> 4-Amino-2-methyl-5-(phosphooxymethyl)pyrimidine + 5'-Deoxyadenosine + L-Methionine + Formate + CO (R03472, EC 4.1.99.17). Catalysed by phosphomethylpyrimidine synthase: NIES2107_51830.
* Thiamin monophosphate => Thiamin diphosphate. ATP + Thiamin monophosphate <=> ADP + Thiamin diphosphate (R00617, EC 2.7.4.16). Catalysed by thiamine-monophosphate kinase: NIES2107_17010.
* D-Glyceraldehyde 3-phosphate + Pyruvate => 1-Deoxy-D-xylulose 5-phosphate. Pyruvate + D-Glyceraldehyde 3-phosphate <=> 1-Deoxy-D-xylulose 5-phosphate + CO2 (R05636, EC 2.2.1.7). Catalysed by 1-deoxy-D-xylulose-5-phosphate synthase: NIES2107_54230.

This pathway is Thiamine metabolism - Nostoc carneum.
KEGG pathway ncw00730
Class: Metabolism > Metabolism of cofactors and vitamins
